A KEGG organism pathway
Organism: Tamlana sp. s12 (Prokaryotes > Bacteria > Bacteroidota > Tamlana)
Genes are placed on KEGG's reference pathway by orthology. The organism may not use every step.

## Reaction sequence 1
1) 5-Phospho-alpha-D-ribose 1-diphosphate <=> 1-(5-Phospho-D-ribosyl)-ATP. 1-(5-Phospho-D-ribosyl)-ATP + Diphosphate <=> ATP + 5-Phospho-alpha-D-ribose 1-diphosphate (R01071, EC 2.4.2.17). Catalysed by ATP phosphoribosyltransferase: JJL45_10795.
2) 1-(5-Phospho-D-ribosyl)-ATP => Phosphoribosyl-AMP. 1-(5-Phospho-D-ribosyl)-ATP + H2O <=> Phosphoribosyl-AMP + Diphosphate (R04035, EC 3.6.1.31). Catalysed by phosphoribosyl-AMP cyclohydrolase / phosphoribosyl-ATP pyrophosphohydrolase: JJL45_10840.
3) Phosphoribosyl-AMP => 5-(5-Phospho-D-ribosylaminoformimino)-1-(5-phosphoribosyl)-imidazole-4-carboxamide. Phosphoribosyl-AMP + H2O <=> 5-(5-Phospho-D-ribosylaminoformimino)-1-(5-phosphoribosyl)-imidazole-4-carboxamide (R04037, EC 3.5.4.19). Catalysed by phosphoribosyl-AMP cyclohydrolase / phosphoribosyl-ATP pyrophosphohydrolase: JJL45_10840.
4) 5-(5-Phospho-D-ribosylaminoformimino)-1-(5-phosphoribosyl)-imidazole-4-carboxamide <=> N-(5'-Phospho-D-1'-ribulosylformimino)-5-amino-1-(5''-phospho-D-ribosyl)-4-imidazolecarboxamide (R04640, EC 5.3.1.16). Catalysed by phosphoribosylformimino-5-aminoimidazole carboxamide ribotide isomerase: hisA (JJL45_10830).
5) N-(5'-Phospho-D-1'-ribulosylformimino)-5-amino-1-(5''-phospho-D-ribosyl)-4-imidazolecarboxamide => D-erythro-1-(Imidazol-4-yl)glycerol 3-phosphate. N-(5'-Phospho-D-1'-ribulosylformimino)-5-amino-1-(5''-phospho-D-ribosyl)-4-imidazolecarboxamide + L-Glutamine <=> D-erythro-1-(Imidazol-4-yl)glycerol 3-phosphate + 1-(5'-Phosphoribosyl)-5-amino-4-imidazolecarboxamide + L-Glutamate (R04558, EC 4.3.2.10). Catalysed by imidazole glycerol-phosphate synthase subunit HisF: hisF (JJL45_10835); imidazole glycerol-phosphate synthase subunit HisH: hisH (JJL45_10820).
6) D-erythro-1-(Imidazol-4-yl)glycerol 3-phosphate => 3-(Imidazol-4-yl)-2-oxopropyl phosphate. D-erythro-1-(Imidazol-4-yl)glycerol 3-phosphate <=> 3-(Imidazol-4-yl)-2-oxopropyl phosphate + H2O (R03457, EC 4.2.1.19). Catalysed by imidazoleglycerol-phosphate dehydratase / histidinol-phosphatase: hisB (JJL45_10815).
7) 3-(Imidazol-4-yl)-2-oxopropyl phosphate <=> L-Histidinol phosphate. L-Histidinol phosphate + 2-Oxoglutarate <=> 3-(Imidazol-4-yl)-2-oxopropyl phosphate + L-Glutamate (R03243, EC 2.6.1.9). Catalysed by histidinol-phosphate aminotransferase: hisC (JJL45_10805).
8) L-Histidinol phosphate => L-Histidinol. L-Histidinol phosphate + H2O <=> L-Histidinol + Orthophosphate (R03013, EC 3.1.3.15). Catalysed by imidazoleglycerol-phosphate dehydratase / histidinol-phosphatase: hisB.
9) L-Histidinol => L-Histidinal. L-Histidinol + NAD+ <=> L-Histidinal + NADH + H+ (R03012, EC 1.1.1.23). Catalysed by histidinol dehydrogenase: hisD (JJL45_10800).
10) L-Histidinal => L-Histidine. L-Histidinal + H2O + NAD+ <=> L-Histidine + NADH + H+ (R01163, EC 1.1.1.23). Catalysed by histidinol dehydrogenase: hisD.

## Reaction sequence 2 (genes listed for only part of it)
1) L-Histidine => Urocanate. L-Histidine <=> Urocanate + Ammonia (R01168, EC 4.3.1.3). Catalysed by histidine ammonia-lyase: JJL45_02540, hutH (JJL45_08105).
2) Urocanate => 4-Imidazolone-5-propanoate. 4-Imidazolone-5-propanoate <=> Urocanate + H2O (R02914, EC 4.2.1.49). Catalysed by urocanate hydratase: JJL45_08110.
3) 4-Imidazolone-5-propanoate => N-Formimino-L-glutamate. 4-Imidazolone-5-propanoate + H2O <=> N-Formimino-L-glutamate (R02288, EC 3.5.2.7). Catalysed by imidazolonepropionase: JJL45_08115.
4) N-Formimino-L-glutamate => N-Formyl-L-glutamate. Reaction R02286. No gene is listed for this step.
5) N-Formyl-L-glutamate => L-Glutamate. Reaction R00525. No gene is listed for this step.
* Alternative to steps 4-5: N-Formimino-L-glutamate => L-Glutamate. N-Formimino-L-glutamate + H2O <=> L-Glutamate + Formamide (R02285, EC 3.5.3.8). Catalysed by formiminoglutamase: JJL45_10365, JJL45_15920.

## Further reactions
* Imidazole-4-acetaldehyde => Imidazole-4-acetate. Imidazole-4-acetaldehyde + NAD+ + H2O <=> Imidazole-4-acetate + NADH + H+ (R04065, EC 1.2.1.3). Catalysed by aldehyde dehydrogenase (NAD+): JJL45_14460.

The pathway described above: Histidine metabolism - Tamlana sp. s12
KEGG pathway tay00340
Class: Metabolism > Amino acid metabolism

## Modules complete in this genome
* Histidine biosynthesis, PRPP => histidine (M00026)
* Histidine degradation, histidine => N-formiminoglutamate => glutamate (M00045)
